One subsystem of Hypericibacter-adhaerens (paromita98/RECONSTRUCTION-OF-GENOME-SCALE-METABOLIC-MODEL), a genome-scale metabolic model of Hypericibacter adhaerens: 4 reactions and 1 gene.

reaction | equation | compartment | EC | gene rule | PMID
hydrogen-peroxide:hydrogen-peroxide oxidoreductase | 2 H2O2 → 2 H2O + O2 | cytosol | 1.11.1.6, 1.11.1.21 | NZ_CP042582_1_1527165_1529318 | -
methanol:hydrogen-peroxide oxidoreductase | H2O2 + Methanol → 2 H2O + Formaldehyde | cytosol | 1.11.1.6, 1.11.1.21 | NZ_CP042582_1_1527165_1529318 | -
Methanol:oxygen oxidereductase | O2 + Methanol → H2O2 + Formaldehyde | cytosol | 1.1.3.13, 1.1.3.31 | - | -
Hydorogen-peroxide:hydrogen-peroxide oxidoreductase | 4 O2 + 2 3-Hydroxyanthranilate → 2 H+ + 2 H2O2 + 2 O2- + Cinnavalininate | cytosol | 1.11.1.6, 1.11.1.21 | NZ_CP042582_1_1527165_1529318 | -

Subsystem: methanol oxidation to formaldehyde IV